Amino sugar and nucleotide sugar metabolism in [Clostridium] bolteae (metagenomic species pangenome msp_0009)
Subsystem of Gut microbiome atlas model msp_0009, a genome-scale metabolic model of [Clostridium] bolteae (metagenomic species pangenome msp_0009). It holds 23 reactions.
The model file names no subsystems; reactions are grouped by the subsystem or pathway that their identifiers have in BiGG, VMH, KEGG or MetaCyc, so a group may be only a fragment of its pathway.

reaction | equation | compartment | EC | gene rule | PMID
Hexosaminidase | H2O + Chitobiose -> 2 N-Acetyl-D-glucosamine | cytosol | 3.2.1.52 | - | -
Protein-N(pai)-phosphohistidine:sugar N(pai)-phosphotransferase | H+ + N-Acetyl-D-glucosamine + Protein N-pros-phosphohistidine -> N-Acetyl-D-glucosamine 6-phosphate + Protein histidine | cytosol | 2.7.1.69 | - | -
N-Acetyl-D-glucosamine-6-phosphate amidohydrolase | H2O + N-Acetyl-D-glucosamine 6-phosphate -> Acetate + D-Glucosamine phosphate | cytosol | 3.5.1.25 | - | -
D-Glucosamine-6-phosphate ketol-isomerase(deaminating) | H2O + D-Glucosamine phosphate <-> NH3 + D-fructose-6-phosphate | cytosol | 3.5.99.6 | - | -
D-Glucosamine 1-phosphate 1,6-phosphomutase | D-Glucosamine1-phosphate <-> D-Glucosamine phosphate | cytosol | 5.4.2.10, 5.4.2.2 | - | -
N-Acetyl-D-glucosamine 6-phosphate 2-epimerase | N-Acetyl-D-glucosamine 6-phosphate <-> N-Acetylmannosamine 6-phosphate | cytosol | 5.1.3.9 | - | -
Protein-N(pai)-phosphohistidine:sugar N(pai)-phosphotransferase | N-Acetylmuramate + Protein N-pros-phosphohistidine <-> Protein histidine + MurNAc 6-phosphate | cytosol | 2.7.1.69 | - | -
N-acetylmuramate 6-phosphate hydrolase | H2O + MurNAc 6-phosphate -> D-Lactate + N-Acetyl-D-glucosamine 6-phosphate | cytosol | 4.2.1.126 | - | -
CTP:N-acylneuraminate cytidylyltransferase | CTP + Neu5Ac -> PPi + CMP-N-acetylneuraminate | cytosol | 2.7.7.43 | - | -
N-Acetylneuraminate pyruvate-lyase | Neu5Ac <-> Pyruvate + N-Acetyl-D-mannosamine | cytosol | 4.1.3.3 | - | -
CDPglucose 4,6-hydro-lyase | CDP-glucose -> H2O + CDP-4-dehydro-6-deoxy-D-glucose | cytosol | 4.2.1.45 | - | -
CDP-4-dehydro-3,6-dideoxy-D-glucose:NAD+ 3-oxydoreductase | NADH + H+ + CDP-4-dehydro-6-deoxy-D-glucose -> H2O + NAD + CDP-4-dehydro-3,6-dideoxy-D-glucose | cytosol | 1.17.1.1 | - | -
CDP-4-dehydro-3,6-dideoxy-D-glucose:NADP+ 3-oxydoreductase | NADPH + H+ + CDP-4-dehydro-6-deoxy-D-glucose -> H2O + NADP + CDP-4-dehydro-3,6-dideoxy-D-glucose | cytosol | 1.17.1.1 | - | -
CTP:N-acylneuraminate cytidylyltransferase | CTP + NeuNGc -> PPi + CMP-NeuNGc | cytosol | 2.7.7.43 | - | -
Acetyl-CoA:D-glucosamine-1-phosphate N-acetyltransferase | Acetyl-CoA + D-Glucosamine1-phosphate -> CoA + H+ + N-Acetyl-D-glucosamine1-phosphate | cytosol | 2.3.1.157, 2.3.1.4 | - | -
UTP:N-acetyl-alpha-D-glucosamine-1-phosphate uridylyltransferase | UTP + N-Acetyl-D-glucosamine1-phosphate <-> PPi + UDP-N-acetylglucosamine | cytosol | 2.7.7.23 | - | -
UDP-N-acetyl-D-glucosamine 4-epimerase | UDP-N-acetylglucosamine <-> UDP-N-acetyl-D-galactosamine | cytosol | 5.1.3.7 | - | -
rxn04703 | H2O + 2 NAD + UDP-N-acetyl-D-galactosamine -> 2 NADH + 3 H+ + UDP-N-acetyl-D-galactosaminuronic acid | cytosol | 1.1.1.- | - | -
UDP-N-acetyl-D-glucosamine 2-epimerase | UDP-N-acetylglucosamine <-> UDP-N-acetyl-D-mannosamine | cytosol | 5.1.3.14 | - | -
rxn01953 | H2O + UDP-N-acetyl-D-mannosamine -> UDP + N-Acetyl-D-mannosamine | cytosol | 3.1.4.-, 5.1.3.14 | - | -
Phosphoenolpyruvate:UDP-N-acetyl-D-glucosamine | UDP-N-acetylglucosamine + Phosphoenolpyruvate <-> Phosphate + H+ + UDP-N-acetylglucosamine enolpyruvate | cytosol | 2.5.1.7 | - | -
UDP-N-acetylmuramate:NADP+ oxidoreductase | NADH + H+ + UDP-N-acetylglucosamine enolpyruvate -> NAD + UDP-MurNAc | cytosol | 1.1.1.158 | - | -
UDP-N-acetylmuramate:NADP+ oxidoreductase | NADPH + H+ + UDP-N-acetylglucosamine enolpyruvate -> NADP + UDP-MurNAc | cytosol | 1.1.1.158 | - | -